Organism: Boechera stricta
Source: PlantRegMap
Method: promoter motif matches that lie in conserved elements or pass the FunTFBS conservation filter

Targets with a functional binding site (FunTFBS) (44):
Bostr.23794s0215, Bostr.20903s0084, Bostr.24513s0081, Bostr.29223s0008, Bostr.30275s0441, Bostr.6864s0086, Bostr.30275s0086, Bostr.19424s0545, Bostr.13671s0306, Bostr.0556s0523, Bostr.14419s0037, Bostr.0556s0686, Bostr.19424s0532, Bostr.25993s0009, Bostr.19424s1054, Bostr.25993s0154, Bostr.23794s0653, Bostr.26527s0106, Bostr.25993s0008, Bostr.25542s0003, Bostr.2199s0001, Bostr.10040s0132, Bostr.3053s0001, Bostr.10040s0065, Bostr.7867s1508,
Bostr.0697s0011, Bostr.10273s0177, Bostr.3148s0119, Bostr.23794s0127, Bostr.26833s0388, Bostr.26833s0418, Bostr.26833s0311, Bostr.19424s0293, Bostr.2199s0004, Bostr.25463s0384, Bostr.29344s0005, Bostr.26527s0172, Bostr.13129s0486, Bostr.22252s0366, Bostr.13671s0161, Bostr.22252s0067, Bostr.12659s0331, Bostr.15697s0030, Bostr.20903s0085

Targets with a motif in a conserved element (252):
Bostr.25219s0506, Bostr.7867s0237, Bostr.0556s0078, Bostr.2128s0139, Bostr.22157s0177, Bostr.30275s0119, Bostr.2570s0182, Bostr.20055s0004, Bostr.20903s0166, Bostr.13208s0043, Bostr.9600s0034, Bostr.12659s0163, Bostr.13158s0152, Bostr.20129s0069, Bostr.28625s0136, Bostr.2021s0106, Bostr.1460s0003, Bostr.25463s0103, Bostr.0697s0010, Bostr.6864s0186, Bostr.0568s0362, Bostr.26833s0720, Bostr.6864s0057, Bostr.5325s0115, Bostr.23794s0193,
Bostr.25993s0065, Bostr.0568s0266, Bostr.0697s0120, Bostr.7867s1374, Bostr.13671s0162, Bostr.18473s0151, Bostr.25219s0300, Bostr.28625s0130, Bostr.13671s0233, Bostr.5224s0002, Bostr.13671s0224, Bostr.13175s0035, Bostr.2902s0178, Bostr.16335s0015, Bostr.2902s0062, Bostr.23794s0209, Bostr.0697s0067, Bostr.28625s0205, Bostr.2902s0266, Bostr.13671s0481, Bostr.15697s0258, Bostr.13158s0171, Bostr.13404s0083, Bostr.13129s0077, Bostr.26959s0049,
Bostr.13175s0051, Bostr.29827s0168, Bostr.23794s0580, Bostr.6758s0056, Bostr.12659s0224, Bostr.7867s0230, Bostr.15697s0024, Bostr.7867s0873, Bostr.0556s0279, Bostr.3288s0101, Bostr.12659s0027, Bostr.30275s0246, Bostr.19424s1102, Bostr.0124s0192, Bostr.19424s0562, Bostr.6758s0067, Bostr.25993s0499, Bostr.10273s0472, Bostr.26326s0030, Bostr.6758s0049, Bostr.20129s0070, Bostr.26833s0282, Bostr.5325s0138, Bostr.6758s0024, Bostr.7867s1444,
Bostr.6864s0015, Bostr.13129s0116, Bostr.13129s0504, Bostr.28625s0158, Bostr.0556s0585, Bostr.0697s0148, Bostr.18473s0207, Bostr.7867s0516, Bostr.20129s0434, Bostr.26833s0976, Bostr.7867s0179, Bostr.5342s0024, Bostr.2902s0088, Bostr.23794s0387, Bostr.9638s0076, Bostr.7128s0164, Bostr.26326s0106, Bostr.25219s0098, Bostr.5022s0026, Bostr.0556s0173, Bostr.13671s0404, Bostr.25570s0004, Bostr.7867s1272, Bostr.2392s0029, Bostr.7867s0517,
Bostr.9017s0018, Bostr.0124s0048, Bostr.15697s0185, Bostr.23794s0008, Bostr.22157s0066, Bostr.13671s0071, Bostr.19046s0060, Bostr.19424s0762, Bostr.0568s0171, Bostr.20903s0041, Bostr.7128s0694, Bostr.12302s0164, Bostr.10273s0475, Bostr.15774s0140, Bostr.18473s0348, Bostr.25993s0233, Bostr.7867s0735, Bostr.13404s0056, Bostr.2021s0102, Bostr.2128s0151, Bostr.12659s0055, Bostr.23794s0218, Bostr.25542s0012, Bostr.3359s0001, Bostr.6864s0237,
Bostr.26675s0250, Bostr.26675s0223, Bostr.7867s0453, Bostr.22252s0140, Bostr.23794s0862, Bostr.7128s0460, Bostr.18473s0161, Bostr.5776s0002, Bostr.26527s0062, Bostr.0697s0069, Bostr.27895s0089, Bostr.20129s0175, Bostr.19424s0832, Bostr.26833s0312, Bostr.20129s0506, Bostr.10089s0033, Bostr.26675s0335, Bostr.18473s0090, Bostr.1460s0051, Bostr.13175s0073, Bostr.3288s0005, Bostr.23794s0265, Bostr.26675s0411, Bostr.13129s0419, Bostr.4824s0063,
Bostr.0568s0234, Bostr.5022s0015, Bostr.23794s0436, Bostr.2902s0313, Bostr.13208s0001, Bostr.19424s1023, Bostr.2983s0109, Bostr.25542s0160, Bostr.2128s0096, Bostr.0568s0008, Bostr.10689s0094, Bostr.19424s0876, Bostr.7867s0654, Bostr.24561s0001, Bostr.13671s0482, Bostr.2570s0201, Bostr.27991s0108, Bostr.1460s0193, Bostr.0568s0464, Bostr.25993s0555, Bostr.20903s0206, Bostr.15774s0114, Bostr.5325s0135, Bostr.3148s0011, Bostr.2902s0019,
Bostr.18351s0165, Bostr.11793s0109, Bostr.15697s0288, Bostr.15697s0022, Bostr.25542s0169, Bostr.24513s0046, Bostr.6864s0272, Bostr.7867s0218, Bostr.20332s0005, Bostr.26675s0064, Bostr.10273s0225, Bostr.26833s0435, Bostr.13129s0438, Bostr.3053s0005, Bostr.25993s0475, Bostr.18473s0150, Bostr.26527s0142, Bostr.23794s0320, Bostr.7867s0071, Bostr.1460s0045, Bostr.23794s0386, Bostr.7128s0475, Bostr.25993s0460, Bostr.13208s0002, Bostr.19424s0632,
Bostr.13129s0448, Bostr.29827s0248, Bostr.13129s0167, Bostr.23794s0837, Bostr.26527s0356, Bostr.0556s0760, Bostr.13671s0278, Bostr.26527s0411, Bostr.15697s0127, Bostr.25542s0184, Bostr.7867s0499, Bostr.0697s0071, Bostr.0597s0062, Bostr.23794s0185, Bostr.1460s0062, Bostr.7867s0500, Bostr.15697s0409, Bostr.10273s0132, Bostr.20505s0039, Bostr.19424s0916, Bostr.20055s0038, Bostr.5763s0080, Bostr.7867s0069, Bostr.13671s0215, Bostr.15774s0121,
Bostr.23794s0424, Bostr.21942s0013, Bostr.25542s0240, Bostr.0568s0188, Bostr.10199s0098, Bostr.23794s0476, Bostr.10273s0341, Bostr.26527s0080, Bostr.26675s0029, Bostr.11793s0115, Bostr.1460s0058, Bostr.26833s0106, Bostr.23794s0567, Bostr.7128s0530, Bostr.30275s0385, Bostr.0556s0139, Bostr.0597s0011, Bostr.0568s0009, Bostr.12659s0219, Bostr.20129s0365, Bostr.19424s0209, Bostr.18473s0096, Bostr.5325s0122, Bostr.13671s0372, Bostr.24513s0188,
Bostr.26833s0434, Bostr.5325s0125

Regulon: Bostr.0568s0561 targets
